# Shewanella loihica PV-4

Carbohydrate-active enzymes of this genome, by CAZy family (locus or protein name [GenBank protein]).
Taxonomy ID: 323850
Lineage: cellular organisms; Bacteria; Pseudomonadati; Pseudomonadota; Gammaproteobacteria; Alteromonadales; Shewanellaceae; Shewanella; Shewanella loihica
Glycoside Hydrolases (GH) in 26 proteins; GlycosylTransferases (GT) in 20 proteins; Carbohydrate Esterases (CE) in 2 proteins; Carbohydrate-Binding Modules (CBM) in 6 proteins

GH2 (1): Shew_3269 [ABO25135.1]
GH3 (1): Shew_1626 [ABO23493.1]
GH13 (3): Shew_1886 [ABO23752.1]; Shew_1887 [ABO23753.1]; Shew_1889 [ABO23755.1]
GH15 (1): Shew_1873 [ABO23739.1]
GH20 (1): Shew_1115 [ABO22986.1]
GH23 (4): Shew_1300 [ABO23170.1]; Shew_2115 [ABO23981.1]; Shew_2125 [ABO23991.1]; Shew_3650 [ABO25516.1]
GH63 (1): Shew_3745 [ABO25611.1]
GH73 (1): Shew_1353 [ABO23222.1]
GH77 (1): Shew_1167 [ABO23037.1]
GH97 (2): Shew_1876 [ABO23742.1]; Shew_2298 [ABO24164.1]
GH103 (3): Shew_2141 [ABO24007.1]; Shew_2182 [ABO24048.1]; Shew_2937 [ABO24803.1]
GHnc (5): Shew_1229 [ABO23099.1]; Shew_1997 [ABO23863.1]; Shew_3159 [ABO25025.1]; Shew_2938 [ABO24804.1]; Shew_1578 [ABO23445.1]
GT1 (1): Shew_3367 [ABO25233.1]
GT2 (3): Shew_1414 [ABO23283.1]; Shew_3516 [ABO25382.1]; Shew_3699 [ABO25565.1]
GT4 (3): Shew_1405 [ABO23274.1]; Shew_1410 [ABO23279.1]; Shew_3700 [ABO25566.1]
GT5 (1): Shew_1172 [ABO23042.1]
GT9 (2): Shew_3693 [ABO25559.1]; Shew_3702 [ABO25568.1]
GT19 (1): Shew_2622 [ABO24488.1]
GT28 (1): Shew_3453 [ABO25319.1]
GT30 (1): Shew_3707 [ABO25573.1]
GT35 (1): Shew_1170 [ABO23040.1]
GT51 (2): Shew_0207 [ABO22079.1]; Shew_3123 [ABO24989.1]
GT104 (1): Shew_1916 [ABO23782.1]
GT119 (2): Shew_3454 [ABO25320.1]; Shew_2936 [ABO24802.1]
GTnc (1): Shew_1331 [ABO23200.1]
CE9 (1): Shew_1117 [ABO22988.1]
CE11 (1): Shew_3448 [ABO25314.1]
CBM48+GH13 (2): Shew_1168 [ABO23038.1]; Shew_1169 [ABO23039.1]
CBM50 (3): Shew_0563 [ABO22435.1]; Shew_1212 [ABO23082.1]; Shew_3735 [ABO25601.1]
CBM51+CBM51 (1): Shew_2289 [ABO24155.1]